Pathway: Ubiquinone and other terpenoid-quinone biosynthesis - Chryseobacterium scophthalmum
KEGG pathway csco00130
Organism: Chryseobacterium scophthalmum (Prokaryotes > Bacteria > Bacteroidota > Chryseobacterium)
The steps and any description are KEGG's general ones. This genome's genes are matched to them by orthology.
Only part of this genome's gene assignments is listed here.
Class: Metabolism > Metabolism of cofactors and vitamins

Menaquinone biosynthesis, chorismate (+ polyprenyl-PP) => menaquinol (module M00116, partly present)
1. Chorismate <=> Isochorismate (R01717, EC 5.4.4.2). Catalysed by isochorismate synthase: ACLB9Y_12750.
2. Isochorismate => 2-Succinyl-5-enolpyruvyl-6-hydroxy-3-cyclohexene-1-carboxylate. Isochorismate + 2-Oxoglutarate <=> 2-Succinyl-5-enolpyruvyl-6-hydroxy-3-cyclohexene-1-carboxylate + CO2 (R08165, EC 2.2.1.9). Catalysed by 2-succinyl-5-enolpyruvyl-6-hydroxy-3-cyclohexene-1-carboxylate synthase: menD (ACLB9Y_18845).
3. 2-Succinyl-5-enolpyruvyl-6-hydroxy-3-cyclohexene-1-carboxylate => (1R,6R)-6-Hydroxy-2-succinylcyclohexa-2,4-diene-1-carboxylate. Reaction R08166.
4. (1R,6R)-6-Hydroxy-2-succinylcyclohexa-2,4-diene-1-carboxylate => 2-Succinylbenzoate. 2-Succinylbenzoate + H2O <=> (1R,6R)-6-Hydroxy-2-succinylcyclohexa-2,4-diene-1-carboxylate (R04031, EC 4.2.1.113). Catalysed by o-succinylbenzoate synthase: ACLB9Y_12865.
5. 2-Succinylbenzoate => 2-Succinylbenzoyl-CoA. ATP + 2-Succinylbenzoate + CoA <=> AMP + Diphosphate + 2-Succinylbenzoyl-CoA (R04030, EC 6.2.1.26). Catalysed by o-succinylbenzoate---CoA ligase: ACLB9Y_01680.
6. 2-Succinylbenzoyl-CoA <=> 1,4-Dihydroxy-2-naphthoyl-CoA. 2-Succinylbenzoyl-CoA <=> 1,4-Dihydroxy-2-naphthoyl-CoA + H2O (R07263, EC 4.1.3.36). Catalysed by naphthoate synthase: ACLB9Y_07155.
7. 1,4-Dihydroxy-2-naphthoyl-CoA => 1,4-Dihydroxy-2-naphthoate. 1,4-Dihydroxy-2-naphthoyl-CoA + H2O <=> 1,4-Dihydroxy-2-naphthoate + CoA (R07262, EC 3.1.2.28). Catalysed by 1,4-dihydroxy-2-naphthoyl-CoA hydrolase: ACLB9Y_12720.
8. 1,4-Dihydroxy-2-naphthoate + all-trans-Polyprenyl diphosphate => Demethylmenaquinol. all-trans-Polyprenyl diphosphate + 1,4-Dihydroxy-2-naphthoate <=> Demethylmenaquinol + Diphosphate + CO2 (R10757, EC 2.5.1.74). Catalysed by 1,4-dihydroxy-2-naphthoate polyprenyltransferase: menA (ACLB9Y_07175).
9. Demethylmenaquinol => Menaquinol. Demethylmenaquinol + S-Adenosyl-L-methionine <=> Menaquinol + S-Adenosyl-L-homocysteine (R09736, EC 2.1.1.163). Catalysed by demethylmenaquinone methyltransferase / 2-methoxy-6-polyprenyl-1,4-benzoquinol methylase: ubiE (ACLB9Y_05585).

Further reactions
2-Methoxy-6-all-trans-polyprenyl-1,4-benzoquinol => 5-Methoxy-2-methyl-3-(all-trans-polyprenyl)benzene-1,4-diol. S-Adenosyl-L-methionine + 2-Methoxy-6-all-trans-polyprenyl-1,4-benzoquinol <=> S-Adenosyl-L-homocysteine + 5-Methoxy-2-methyl-3-(all-trans-polyprenyl)benzene-1,4-diol (R09737, EC 2.1.1.201). Catalysed by demethylmenaquinone methyltransferase / 2-methoxy-6-polyprenyl-1,4-benzoquinol methylase: ubiE.
Phylloquinone => Phylloquinol. Phylloquinone + NADH + H+ <=> Phylloquinol + NAD+ (R03816, EC 1.6.5.2). Catalysed by NAD(P)H dehydrogenase (quinone): ACLB9Y_11350; NAD(P)H dehydrogenase (quinone): ACLB9Y_09495.
Menaquinone => Menaquinol. Menaquinone + H+ + NADH <=> Menaquinol + NAD+ (R02964, EC 1.6.5.2). Catalysed by NAD(P)H dehydrogenase (quinone): ACLB9Y_11350; NAD(P)H dehydrogenase (quinone): ACLB9Y_09495.
3-(4-Hydroxyphenyl)pyruvate => Homogentisate. 3-(4-Hydroxyphenyl)pyruvate + Oxygen <=> Homogentisate + CO2 (R02521, EC 1.13.11.27). Catalysed by 4-hydroxyphenylpyruvate dioxygenase: hppD (ACLB9Y_02630).
2-Polyprenyl-6-methoxy-1,4-benzoquinone + S-Adenosyl-L-methionine <=> 2-Polyprenyl-3-methyl-6-methoxy-1,4-benzoquinone + S-Adenosyl-L-homocysteine (R08774). Catalysed by demethylmenaquinone methyltransferase / 2-methoxy-6-polyprenyl-1,4-benzoquinol methylase: ubiE.
